A KEGG organism pathway
Organism: Campylobacter vulpis (Prokaryotes > Bacteria > Campylobacterota > Campylobacter)
Genes are placed on KEGG's reference pathway by orthology. The organism may not use every step.

## Genes
trpE (CVULP_0955): anthranilate synthase component I [K01657; EC 4.1.3.27]
aroG (CVULP_0688): 2-dehydro-3-deoxyphosphoheptonate aldolase (DAHP synthetase, class II) [K01626; EC 2.5.1.54]
livK (CVULP_1191): high-affinity branched-chain amino acid ABC transporter, periplasmic Leu/Ile/Val-binding protein [K01999]
livJ (CVULP_1192): high-affinity branched-chain amino acid transporter, periplasmic Leu/Ile/Val-binding protein [K01999]
livH (CVULP_1190): high-affinity branched-chain amino acid ABC transporter, permease protein [K01997]
livM (CVULP_1189): high-affinity branched-chain amino acid ABC transporter, permease protein [K01998]
livG (CVULP_1188): high-affinity branched-chain amino acid ABC transporter, ATP-binding protein [K01995]
livF (CVULP_1187): high-affinity branched-chain amino acid ABC transporter, ATP-binding protein [K01996]
ribA (CVULP_1338): GTP cyclohydrolase II [K01497; EC 3.5.4.25]
ribD (CVULP_1539): diaminohydroxyphosphoribosylaminopyrimidine deaminase [K11752; EC 3.5.4.26, 1.1.1.193]
cmeC (CVULP_0972): multidrug efflux system CmeABC, outer membrane lipoprotein CmeC [K18139]
oxaA (CVULP_0726): membrane protein insertase, YidC/Oxa1 family [K03217]
secE (CVULP_0335): preprotein translocase SecYEG, SecE subunit [K03073]
secG (CVULP_0096): preprotein translocase SecYEG, SecG subunit [K03075]
secY (CVULP_1624): preprotein translocase SecYEG, SecY subunit [K03076]
yajC (CVULP_1081): preprotein translocase subunit YajC [K03210]
secA (CVULP_1120): preprotein translocase, SecA subunit [K03070; EC 7.4.2.8]
ftsY (CVULP_1486): cell division protein FtsY [K03110]
ffh (CVULP_0682): signal recognition particle protein [K03106; EC 3.6.5.4]

## Compounds on the reference map, across all species
Oxygen; Orthophosphate; Sulfate; Succinate semialdehyde; 4-Aminobutanoate; L-Noradrenaline; L-Adrenaline; L-Fucose; N-Butyryl-L-homoserine lactone; N-(3-Oxooctanoyl)homoserine lactone; N-Heptanoylhomoserine lactone; N-(3-Hydroxy-7-cis-tetradecenoyl)homoserine lactone; 2-Heptyl-3-hydroxy-quinolone; AI-2; 3',5'-Cyclic diGMP; CAI-1; N-Acyl-L-homoserine lactone; cis-11-Methyl-2-dodecenoic acid; 2-Heptyl-4(1H)-quinolone; N-(4-Coumaroyl)-L-homoserine lactone; (4S)-4-Hydroxy-5-phosphooxypentane-2,3-dione; N-(3-Hydroxybutanoyl)-L-homoserine lactone; N-Hexanoyl-L-homoserine lactone; N-(3-Oxohexanoyl)-L-homoserine lactone; N-Octanoyl-L-homoserine lactone; N-3-Hydroxyoctanoyl-L-homoserine lactone; N-3-Oxo-dodecanoyl-L-homoserine lactone; cis-2-Dodecenoic acid; AIP-1; CSP; CSP; Blp; SHP2; SHP3; cCF10; iCF10; cAD1; iAD1; ComX pheromone; PhrA pentapeptide; PhrC pentapeptide; PhrE pentapeptide; PhrF pentapeptide; PhrG pentapeptide; PhrH pentapeptide; PhrK pentapeptide; NprX peptide; PapR peptide; AIP-2; AIP-3; AIP-4; AgrD peptide; AgrD1 peptide; GBAP; R-THMF

Name of this pathway: Quorum sensing - Campylobacter vulpis
KEGG pathway cvu02024
Class: Cellular Processes > Cellular community - prokaryotes

Quorum sensing (QS) is a regulatory system that allows bacteria to share information about cell density and adjust gene expression accordingly. All QS bacteria produce and release chemical signal molecules called autoinducers (AIs) that increase in concentration as a function of cell density. The most commonly studied AIs belong to one of the following three categories: acylated homoserine lactones, also referred to as AI-1, used by Gram-negative bacteria; peptide signals, used by Gram-positive bacteria; and AI-2, used by both Gram-negative and Gram-positive bacteria. QS can be divided into at least 4 steps: production of AIs by the bacterial cell; release of AIs, either actively or passively, into the surrounding environment; recognition of AIs by specific receptors; and leading to changes in gene regulation once they exceed a threshold concentration. The processes controlled by QS include virulence, competence, conjugation, antibiotic production, motility, sporulation, and biofilm formation.

## Related pathways
Flagellar assembly
